Organism: Populus trichocarpa
Source: MapMan bin assignment (PLAZA 5.0)

Iron chelator transporter (13):
LOC7467032, Potri.017G150500, Potri.012G024700, LOC7477824, LOC7495797, LOC7492083, Potri.017G151600, Potri.017G151800, LOC7494364, Potri.017G151232, LOC18106432, LOC18097528, LOC7464319

Oligopeptide transporter (13):
- LOC18101091 (oligopeptide transporter 7)
- LOC18103649 (oligopeptide transporter 9)
- LOC7458468 (U-box domain-containing protein 35)
- LOC7458477 (oligopeptide transporter 3)
- LOC7461839 (oligopeptide transporter 2)
- LOC7465336 (oligopeptide transporter 7)
- LOC7469682 (oligopeptide transporter 4)
- LOC7472512 (oligopeptide transporter 1)
- LOC7474080 (oligopeptide transporter 3)
- LOC7476446 (oligopeptide transporter 4)
- LOC7485120 (oligopeptide transporter 1)
- LOC7485123 (oligopeptide transporter 1)
- LOC7496418 (oligopeptide transporter 9)

MapMan bin: Solute transport > carrier-mediated transport > OPT family
Identifier: 24.2.10
Parent bin: Solute transport > carrier-mediated transport
Child terms with annotated genes: Solute transport > carrier-mediated transport > OPT family > iron chelator transporter (YSL) (13); Solute transport > carrier-mediated transport > OPT family > oligopeptide transporter (OPT) (13)
